MapMan bin: DNA damage response > nucleotide excision repair (NER) > multi-functional TFIIh complex > core module > subunit XPD
Species: Pisum sativum
Database: MapMan bin assignment (PLAZA 5.0)
Identifier: 14.6.3.2.1
Parent bin: DNA damage response > nucleotide excision repair (NER) > multi-functional TFIIh complex > core module

Genes assigned to this bin (1):
- Psat1g104680
